Phospholipid metabolism in Harpegnathos saltator

Class: Lipid metabolism. Proteins placed by automatic annotation (unreviewed entries).

Other members. Genes: EAI_08413 (E2B639), EAI_01908 (E2BNH2)
